# Glycolysis / Gluconeogenesis - Eremothecium cymbalariae
KEGG pathway erc00010
Organism: Eremothecium cymbalariae (Eukaryotes > Fungi > Ascomycetes > Saccharomycetes)
Derived from the reference map by orthology, which does not show that the pathway is active here.
Only part of this genome's gene assignments is listed here.
Class: Metabolism > Carbohydrate metabolism

Glycolysis is the process of converting glucose into pyruvate and generating small amounts of ATP (energy) and NADH (reducing power). It is a central pathway that produces important precursor metabolites: six-carbon compounds of glucose-6P and fructose-6P and three-carbon compounds of glycerone-P, glyceraldehyde-3P, glycerate-3P, phosphoenolpyruvate, and pyruvate. Acetyl-CoA, another important precursor metabolite, is produced by oxidative decarboxylation of pyruvate. When the enzyme genes of this pathway are examined in completely sequenced genomes, the reaction steps of three-carbon compounds from glycerone-P to pyruvate form a conserved core module, which is found in almost all organisms and which sometimes contains operon structures in bacterial genomes. Gluconeogenesis is a synthesis pathway of glucose from noncarbohydrate precursors. It is essentially a reversal of glycolysis with minor variations of alternative paths.

Glycolysis (Embden-Meyerhof pathway), glucose => pyruvate (module M00001, complete in this genome)
1. alpha-D-Glucose => alpha-D-Glucose 6-phosphate. ATP + alpha-D-Glucose <=> ADP + alpha-D-Glucose 6-phosphate (R01786, EC 2.7.1.1). Catalysed by hexokinase: Ecym_1038, Ecym_1144, Ecym_6001.
2. alpha-D-Glucose 6-phosphate <=> D-Fructose 6-phosphate (R13199, EC 5.3.1.9). Catalysed by glucose-6-phosphate isomerase: Ecym_7041.
3. D-Fructose 6-phosphate => D-Fructose 1,6-bisphosphate. ATP + D-Fructose 6-phosphate <=> ADP + D-Fructose 1,6-bisphosphate (R00756, EC 2.7.1.11). Catalysed by 6-phosphofructokinase 1: Ecym_2114, Ecym_3522.
4. D-Fructose 1,6-bisphosphate <=> Glycerone phosphate + D-Glyceraldehyde 3-phosphate (R01068, EC 4.1.2.13). Catalysed by fructose-bisphosphate aldolase, class II: Ecym_4569.
5. Glycerone phosphate <=> D-Glyceraldehyde 3-phosphate. D-Glyceraldehyde 3-phosphate <=> Glycerone phosphate (R01015, EC 5.3.1.1). Catalysed by triosephosphate isomerase (TIM): Ecym_2666.
6. D-Glyceraldehyde 3-phosphate <=> 3-Phospho-D-glyceroyl phosphate. D-Glyceraldehyde 3-phosphate + Orthophosphate + NAD+ <=> 3-Phospho-D-glyceroyl phosphate + NADH + H+ (R01061, EC 1.2.1.12). Catalysed by glyceraldehyde 3-phosphate dehydrogenase (phosphorylating): Ecym_5330.
7. 3-Phospho-D-glyceroyl phosphate <=> 3-Phospho-D-glycerate. ATP + 3-Phospho-D-glycerate <=> ADP + 3-Phospho-D-glyceroyl phosphate (R01512, EC 2.7.2.3). Catalysed by phosphoglycerate kinase: Ecym_1341.
8. 3-Phospho-D-glycerate <=> 2-Phospho-D-glycerate. 2-Phospho-D-glycerate <=> 3-Phospho-D-glycerate (R01518, EC 5.4.2.11). Catalysed by 2,3-bisphosphoglycerate-dependent phosphoglycerate mutase: Ecym_5246, Ecym_8244.
9. 2-Phospho-D-glycerate <=> Phosphoenolpyruvate. 2-Phospho-D-glycerate <=> Phosphoenolpyruvate + H2O (R00658, EC 4.2.1.11). Catalysed by enolase 1/2/3: Ecym_5102.
10. Phosphoenolpyruvate => Pyruvate. ATP + Pyruvate <=> ADP + Phosphoenolpyruvate (R00200, EC 2.7.1.40). Catalysed by pyruvate kinase: Ecym_5053.

Gluconeogenesis, oxaloacetate => fructose-6P (module M00003, complete in this genome)
1. Oxaloacetate => Phosphoenolpyruvate. ATP + Oxaloacetate <=> ADP + Phosphoenolpyruvate + CO2 (R00341, EC 4.1.1.49). Catalysed by phosphoenolpyruvate carboxykinase (ATP): Ecym_4013.
2. Phosphoenolpyruvate <=> 2-Phospho-D-glycerate. Reaction R00658 (Ecym_5102), as in step 9 of module M00001.
3. 2-Phospho-D-glycerate <=> 3-Phospho-D-glycerate. Reaction R01518 (Ecym_5246, Ecym_8244), as in step 8 of module M00001.
4. 3-Phospho-D-glycerate <=> 3-Phospho-D-glyceroyl phosphate. Reaction R01512 (Ecym_1341), as in step 7 of module M00001.
5. 3-Phospho-D-glyceroyl phosphate <=> D-Glyceraldehyde 3-phosphate. Reaction R01061 (Ecym_5330), as in step 6 of module M00001.
6. D-Glyceraldehyde 3-phosphate <=> Glycerone phosphate. Reaction R01015 (Ecym_2666), as in step 5 of module M00001.
7. Glycerone phosphate + D-Glyceraldehyde 3-phosphate <=> D-Fructose 1,6-bisphosphate. Reaction R01068 (Ecym_4569), as in step 4 of module M00001.
8. D-Fructose 1,6-bisphosphate => D-Fructose 6-phosphate. D-Fructose 1,6-bisphosphate + H2O <=> D-Fructose 6-phosphate + Orthophosphate (R00762, EC 3.1.3.11). Catalysed by fructose-1,6-bisphosphatase I: Ecym_2774.

Pyruvate oxidation, pyruvate => acetyl-CoA (module M00307, complete in this genome)
1. Pyruvate + Thiamin diphosphate => 2-(alpha-Hydroxyethyl)thiamine diphosphate. Pyruvate + Thiamin diphosphate <=> 2-(alpha-Hydroxyethyl)thiamine diphosphate + CO2 (R00014, EC 1.2.4.1, 4.1.1.1). Catalysed by pyruvate dehydrogenase E1 component subunit alpha: Ecym_3509; pyruvate dehydrogenase E1 component subunit beta: Ecym_3066; pyruvate decarboxylase: Ecym_2479, Ecym_3185, Ecym_6055.
2. 2-(alpha-Hydroxyethyl)thiamine diphosphate + Enzyme N6-(lipoyl)lysine <=> [Dihydrolipoyllysine-residue acetyltransferase] S-acetyldihydrolipoyllysine + Thiamin diphosphate (R03270, EC 1.2.4.1). Catalysed by pyruvate dehydrogenase E1 component subunit alpha: Ecym_3509; pyruvate dehydrogenase E1 component subunit beta: Ecym_3066.
3. [Dihydrolipoyllysine-residue acetyltransferase] S-acetyldihydrolipoyllysine <=> Acetyl-CoA + Enzyme N6-(dihydrolipoyl)lysine. Acetyl-CoA + Enzyme N6-(dihydrolipoyl)lysine <=> CoA + [Dihydrolipoyllysine-residue acetyltransferase] S-acetyldihydrolipoyllysine (R02569, EC 2.3.1.12). Catalysed by pyruvate dehydrogenase E2 component (dihydrolipoyllysine-residue acetyltransferase): Ecym_5391.
  Alternative to steps 1-3: Pyruvate => Acetyl-CoA. Pyruvate + CoA + NAD+ <=> Acetyl-CoA + CO2 + NADH + H+ (R00209, EC 1.2.1.104). Catalysed by pyruvate dehydrogenase E1 component subunit alpha: Ecym_3509; pyruvate dehydrogenase E1 component subunit beta: Ecym_3066; dihydrolipoyl dehydrogenase: Ecym_1455; pyruvate dehydrogenase E2 component (dihydrolipoyllysine-residue acetyltransferase): Ecym_5391.
4. Enzyme N6-(dihydrolipoyl)lysine <=> Enzyme N6-(lipoyl)lysine. Enzyme N6-(dihydrolipoyl)lysine + NAD+ <=> Enzyme N6-(lipoyl)lysine + NADH + H+ (R07618, EC 1.8.1.4). Catalysed by dihydrolipoyl dehydrogenase: Ecym_1455.

Further reactions
  beta-D-Glucose => beta-D-Glucose 6-phosphate. ATP + beta-D-Glucose <=> ADP + beta-D-Glucose 6-phosphate (R01600, EC 2.7.1.1). Catalysed by hexokinase: Ecym_1038, Ecym_1144, Ecym_6001.
  alpha-D-Glucose 6-phosphate <=> beta-D-Glucose 6-phosphate (R02739, EC 5.1.3.15, 5.3.1.9). Catalysed by glucose-6-phosphate 1-epimerase: Ecym_7415; glucose-6-phosphate isomerase: Ecym_7041.
  alpha-D-Glucose 6-phosphate <=> beta-D-Fructose 6-phosphate (R02740, EC 5.3.1.9). Catalysed by glucose-6-phosphate isomerase: Ecym_7041.
  Acetate => Acetyl-CoA. ATP + Acetate + CoA <=> AMP + Diphosphate + Acetyl-CoA (R00235, EC 6.2.1.1). Catalysed by acetyl-CoA synthetase: Ecym_4207, Ecym_5013.
  2-(alpha-Hydroxyethyl)thiamine diphosphate => Acetaldehyde. Acetaldehyde + Thiamin diphosphate <=> 2-(alpha-Hydroxyethyl)thiamine diphosphate (R00755, EC 4.1.1.1). Catalysed by pyruvate decarboxylase: Ecym_2479, Ecym_3185, Ecym_6055.
  Acetaldehyde <=> Acetate. Acetaldehyde + NAD+ + H2O <=> Acetate + NADH + H+ (R00710, EC 1.2.1.3). Catalysed by aldehyde dehydrogenase (NAD+): Ecym_3381, Ecym_5004.
  Ethanol <=> Acetaldehyde. Ethanol + NADP+ <=> Acetaldehyde + NADPH + H+ (R00746, EC 1.1.1.2). Catalysed by alcohol dehydrogenase (NADP+): Ecym_1093.
  Ethanol <=> Acetaldehyde. Ethanol + NAD+ <=> Acetaldehyde + NADH + H+ (R00754, EC 1.1.1.1). Catalysed by S-(hydroxymethyl)glutathione dehydrogenase / alcohol dehydrogenase: Ecym_4723; alcohol dehydrogenase, propanol-preferring: Ecym_5331, Ecym_7391.
  D-Glucose 1-phosphate <=> alpha-D-Glucose 6-phosphate (R00959, EC 5.4.2.2). Catalysed by phosphoglucomutase: Ecym_2475, Ecym_4611.

Modules complete in this genome
  Glycolysis, core module involving three-carbon compounds (M00002)
  Gluconeogenesis, oxaloacetate => fructose-6P (M00003)
  Glycolysis (Embden-Meyerhof pathway), glucose => pyruvate (M00001)
  Pyruvate oxidation, pyruvate => acetyl-CoA (M00307)
